Organism: Flavobacterium reichenbachii. Proteins placed by automatic annotation (unreviewed entries).

Member: ribonucleoside-diphosphate reductase (EC 1.17.4.1). Genes: IW19_05175 (A0A085ZKJ0)
  a 2'-deoxyribonucleoside 5'-diphosphate + [thioredoxin]-disulfide + H2O = a ribonucleoside 5'-diphosphate + [thioredoxin]-dithiol [RHEA:23252]
Other members. Genes: IW19_22085 (A0A085ZGK6), IW19_05170 (A0A085ZKI9)

Pathway: DNA replication (genetic information processing) in Flavobacterium reichenbachii.
